# Protein homeostasis > ubiquitin-proteasome system > ubiquitin-fold protein deconjugation > ubiquitin deconjugation > UCH deubiquitinase activities > deubiquitinase (UCH1/2)

Organism: Sorghum bicolor
Source: MapMan bin assignment (PLAZA 5.0)

Genes assigned to this bin (3):
- LOC110434951 (ubiquitin carboxyl-terminal hydrolase 2-like)
- LOC8057798 (ubiquitin carboxyl-terminal hydrolase 2)
- LOC8085256 (ubiquitin carboxyl-terminal hydrolase 2)

Identifier: 19.2.3.1.3.1
Parent bin: Protein homeostasis > ubiquitin-proteasome system > ubiquitin-fold protein deconjugation > ubiquitin deconjugation > UCH deubiquitinase activities
